Organism: Paenibacillus glucanolyticus. Proteins placed by automatic annotation (unreviewed entries).

Member: glucose-6-phosphate isomerase (EC 5.3.1.9). Genes: pgi (AWU65_31445, A0A163FUX0)
  alpha-D-glucose 6-phosphate = beta-D-fructose 6-phosphate [RHEA:11816]
Member: triose-phosphate isomerase (EC 5.3.1.1). Genes: tpiA (AWU65_10950, A0A163MGU0)
  D-glyceraldehyde 3-phosphate = dihydroxyacetone phosphate [RHEA:18585]
Member: phosphoenolpyruvate carboxykinase (ATP) (EC 4.1.1.49). Genes: pckA (AWU65_29730, A0A163G2X0)
  oxaloacetate + ATP = phosphoenolpyruvate + ADP + CO2 [RHEA:18617]
Member: L-serine ammonia-lyase (EC 4.3.1.17). Genes: AWU65_12360 (A0A163JLD7)
  L-serine = pyruvate + NH4(+) [RHEA:19169]

Pathway: gluconeogenesis (carbohydrate biosynthesis) in Paenibacillus glucanolyticus.
